Multi-process regulation > SnRK1-kinase regulatory system > regulatory protein (FLZ) of SnRK1 complex
Physcomitrium patens, MapMan bin assignment (MapMan store resource 542)

Identifier: 27.3.3
Parent bin: Multi-process regulation > SnRK1-kinase regulatory system

Genes assigned to this bin (2):
- pp3c16_8260v3.1
- pp3c25_400v3.1
